One subsystem of EMBL GEMs Candidimonas bauzanensis CGMCC 1 10190, a genome-scale metabolic model of Candidimonas bauzanensis CGMCC 1 10190: 3 reactions and 8 genes.
The model file names no subsystems; reactions are grouped by the subsystem or pathway that their identifiers have in BiGG, VMH, KEGG or MetaCyc, so a group may be only a fragment of its pathway.

- Glycolate + O2 => Glyoxylate + Hydrogen peroxide in the cytosol. Glycolate oxidase (EC 1.1.3.15), encoded by WP_073102118.1 or (WP_073101532.1 and WP_073101533.1 and WP_073101534.1).
- Glyoxylate + H2O + Nicotinamide adenine dinucleotide => 2 H+ + Nicotinamide adenine dinucleotide - reduced + Oxalate in the cytosol. Glyoxylate oxidase, encoded by WP_073101352.1 or WP_073101803.1 or WP_073109414.1.
- Glycine + H2O + O2 => Glyoxylate + Hydrogen peroxide + Ammonium in the cytosol. Glycine oxidase (EC 1.4.3.19, 1.4.3.3), encoded by WP_073109670.1.

Genes: WP_073101352.1, WP_073101803.1, WP_073109414.1, WP_073102118.1, WP_073101532.1, WP_073101533.1, WP_073101534.1, WP_073109670.1

Subsystem: Glyoxylate and dicarboxylate metabolism